One subsystem of 16bestgem Fucus serratus MALE, a genome-scale metabolic model of Fucus serratus: 11 reactions and 67 genes.

1. 2-Phospho-D-glycerate hydro-lyase
   2-phospho-D-glycerate <-> phosphoenolpyruvate + H2O  (cytosol)
   Genes: (F_serratus_M_contig61_16826_1) or (F_serratus_M_contig470_14143_1) or (F_serratus_M_contig927_20651_1) or (F_serratus_M_contig201_6053_1)

2. ATP:pyruvate O2-phosphotransferase
   H+ + phosphoenolpyruvate + ADP -> pyruvate + ATP  (cytosol)
   Genes: (F_serratus_M_contig78_19041_1) or (F_serratus_M_contig1294_2165_1) or (F_serratus_M_contig470_14142_1) or (F_serratus_M_contig213_6602_1)

3. 2-Phospho-D-glycerate 2,3-phosphomutase
   2-phospho-D-glycerate <-> 3-phospho-D-glycerate  (cytosol)
   Genes: (F_serratus_M_contig12_1545_1 and F_serratus_M_contig847_19848_1) or (F_serratus_M_contig12_1545_1) or (F_serratus_M_contig513_15061_1) or (F_serratus_M_contig495_14664_1) or (F_serratus_M_contig23_7223_1) or (F_serratus_M_contig2298_7178_1) or (F_serratus_M_contig418_12913_1) or (F_serratus_M_contig1247_1872_1) or (F_serratus_M_contig5075_14965_1) or (F_serratus_M_contig786_19121_1) or (F_serratus_M_contig3503_11248_1)

4. ATP:3-phospho-D-glycerate 1-phosphotransferase
   3-phospho-D-glycerate + ATP <-> 3-phospho-D-glyceroyl phosphate + ADP  (cytosol)
   Genes: (F_serratus_M_contig796_19243_1) or (F_serratus_M_contig1408_2940_1) or (F_serratus_M_contig519_15200_1) or (F_serratus_M_contig99_21190_1) or (F_serratus_M_contig410_12691_1) or (F_serratus_M_contig251_8016_1) or (F_serratus_M_contig1389_2794_1) or (F_serratus_M_contig37_11748_1) or (F_serratus_M_contig796_19243_1 and F_serratus_M_contig1408_2940_1) or (F_serratus_M_contig1389_2794_1 and F_serratus_M_contig978_21074_1)

5. D-Glyceraldehyde-3-phosphate:NAD+ oxidoreductase(phosphorylating)
   D-glyceraldehyde 3-phosphate + phosphate + NAD+ <-> H+ + 3-phospho-D-glyceroyl phosphate + NADH  (cytosol)
   Genes: (F_serratus_M_contig16_3979_1) or (F_serratus_M_contig38_11949_1 and F_serratus_M_contig38_11950_1) or (F_serratus_M_contig3443_11042_1) or (F_serratus_M_contig107_688_1) or (F_serratus_M_contig207_6356_1) or (F_serratus_M_contig472_14192_1) or (F_serratus_M_contig1217_1691_1 and F_serratus_M_contig5193_15217_1) or (F_serratus_M_contig3443_11042_1 and F_serratus_M_contig472_14192_1)

6. 2-Phospho-D-glycerate 2,3-phosphomutase
   2-phospho-D-glycerate <-> 3-phospho-D-glycerate  (cytosol)
   Genes: (F_serratus_M_contig2298_7178_1) or (F_serratus_M_contig661_17603_1) or (F_serratus_M_contig23_7223_1) or (F_serratus_M_contig418_12913_1) or (F_serratus_M_contig848_19867_1) or (F_serratus_M_contig5075_14965_1) or (F_serratus_M_contig12_1545_1 and F_serratus_M_contig847_19848_1) or (F_serratus_M_contig513_15061_1) or (F_serratus_M_contig12_1545_1)

7. ATP:D-glucose 6-phosphotransferase
   D-glucopyranose + ATP -> D-glucopyranose 6-phosphate + ADP + H+  (cytosol)
   Genes: (F_serratus_M_contig96_20910_1) or (F_serratus_M_contig387_12133_1) or (F_serratus_M_contig571_16091_1) or (F_serratus_M_contig726_18492_1) or (F_serratus_M_contig883_20212_1)

8. beta-D-Glucose 6-phosphate ketol-isomerase
   α-D-glucose 6-phosphate <-> β-D-fructofuranose 6-phosphate  (cytosol)
   Genes: (F_serratus_M_contig439_13421_1) or (F_serratus_M_contig604_16721_1) or (F_serratus_M_contig71_18296_1) or (F_serratus_M_contig22_6839_1) or (F_serratus_M_contig604_16721_1 and F_serratus_M_contig439_13421_1)

9. 6-phosphofructokinase
   ATP + β-D-fructofuranose 6-phosphate -> H+ + ADP + β-D-fructofuranose 1,6-bisphosphate  (cytosol)
   Genes: (F_serratus_M_contig1379_2752_1 and F_serratus_M_contig2165_6734_1) or (F_serratus_M_contig754_18804_1) or (F_serratus_M_contig754_18804_1 and F_serratus_M_contig680_17862_1) or (F_serratus_M_contig680_17862_1) or (F_serratus_M_contig274_8805_1)

10. 1,6-Diphosphofructose aldolase
   β-D-fructofuranose 1,6-bisphosphate <-> D-glyceraldehyde 3-phosphate + glycerone phosphate  (cytosol)
   Genes: (F_serratus_M_contig446_13576_1) or (F_serratus_M_contig558_15855_1) or (F_serratus_M_contig430_13212_1) or (F_serratus_M_contig853_19918_1) or (F_serratus_M_contig221_6890_1) or (F_serratus_M_contig1510_3532_1 and F_serratus_M_contig685_17904_1) or (F_serratus_M_contig344_11020_1 and F_serratus_M_contig4690_14108_1) or (F_serratus_M_contig961_20949_1) or (F_serratus_M_contig1625_4138_1) or (F_serratus_M_contig3_9730_1) or (F_serratus_M_contig221_6890_1 and F_serratus_M_contig344_11020_1 and F_serratus_M_contig4690_14108_1) or (F_serratus_M_contig137_2726_1)

11. D-Glyceraldehyde-3-phosphate ketol-isomerase
   D-glyceraldehyde 3-phosphate <-> glycerone phosphate  (cytosol)
   Genes: (F_serratus_M_contig1217_1691_1 and F_serratus_M_contig5193_15217_1) or (F_serratus_M_contig3443_11042_1) or (F_serratus_M_contig79_19153_1) or (F_serratus_M_contig1389_2794_1)

Subsystem: glycolysis III (from glucose)